Pathway: DNA replication - Janibacter melonis
KEGG pathway jme03030
Organism: Janibacter melonis (Prokaryotes > Bacteria > Actinomycetota > Janibacter)
Projected from a reference pathway through KEGG orthologs, so not all of it need apply to this organism.
Class: Genetic Information Processing > Replication and repair

## Genes
- EEW87_008570: DEDD exonuclease domain-containing protein [K02342; EC 2.7.7.7]
- dnaE (EEW87_009000): DNA polymerase III subunit alpha [K02337; EC 2.7.7.7]
- EEW87_002160: DNA polymerase III subunit gamma and tau [K02343; EC 2.7.7.7]
- EEW87_002510: DNA polymerase III subunit delta' [K02341; EC 2.7.7.7]
- holA (EEW87_16445): DNA polymerase III subunit delta [K02340; EC 2.7.7.7]
- EEW87_015320: DNA polymerase III subunit beta [K02338; EC 2.7.7.7]
- dnaB (EEW87_014845): replicative DNA helicase [K02314; EC 5.6.2.3]
- EEW87_005890: DNA primase [K02316; EC 2.7.7.101]
- ssb (EEW87_004730): single-stranded DNA-binding protein [K03111]
- EEW87_007490: single-stranded DNA-binding protein [K03111]
- ssb (EEW87_015060): single-stranded DNA-binding protein [K03111]
- EEW87_006035: bifunctional RNase H/acid phosphatase [K22316; EC 3.1.26.4, 3.1.3.73]
- EEW87_009885: ribonuclease HII [K03470; EC 3.1.26.4]
- polA (EEW87_006745): DNA polymerase I [K02335; EC 2.7.7.7]
- ligA (EEW87_010310): NAD-dependent DNA ligase LigA [K01972; EC 6.5.1.2]
